EMBL GEMs Caryophanon tenue DSM 14152: Glycerophospholipid metabolism
Organism: Caryophanon tenue DSM 14152
61 reactions and 10 genes.
The model file names no subsystems; reactions are grouped by the subsystem or pathway that their identifiers have in BiGG, VMH, KEGG or MetaCyc, so a group may be only a fragment of its pathway.

- 2-Acyl-sn-glycero-3-phosphoethanolamine (n-C14:1) + ATP + Tetradecenoate (n-C14:1) -> AMP + Phosphatidylethanolamine (ditetradec-7-enoyl, n-C14:1) + Diphosphate in the cytosol. 2-acyl-glycerophospho-ethanolamine acyltransferase (n-C14:1), no gene assigned.
- 1,2-Diacyl-sn-glycerol (didodecanoyl, n-C12:0) + ATP -> ADP + H+ + 1,2-didodecanoyl-sn-glycerol 3-phosphate in the cytosol. Diacylglycerol kinase (n-C12:0), encoded by WP_066544215.1.
- CTP + H+ + 1,2-didodecanoyl-sn-glycerol 3-phosphate -> CDP-1,2-didodecanoylglycerol + Diphosphate in the cytosol. CDP-diacylglycerol synthetase (n-C12:0) (EC 2.7.7.41), encoded by WP_066542140.1.
- CDP-1,2-didodecanoylglycerol + L-Serine -> CMP + H+ + Phosphatidylserine (didodecanoyl, n-C12:0) in the cytosol. Phosphatidylserine syntase (n-C12:0) (EC 2.7.8.8), encoded by WP_066542292.1.
- H+ + Phosphatidylserine (didodecanoyl, n-C12:0) -> CO2 + Phosphatidylethanolamine (didodecanoyl, n-C12:0) in the cytosol. Phosphatidylserine decarboxylase (n-C12:0) (EC 4.1.1.65), no gene assigned.
- 1,2-Diacyl-sn-glycerol (ditetradecanoyl, n-C14:0) + ATP -> ADP + H+ + 1,2-ditetradecanoyl-sn-glycerol 3-phosphate in the cytosol. Diacylglycerol kinase (n-C14:0), encoded by WP_066544215.1.
- CTP + H+ + 1,2-ditetradecanoyl-sn-glycerol 3-phosphate -> CDP-1,2-ditetradecanoylglycerol + Diphosphate in the cytosol. CDP-diacylglycerol synthetase (n-C14:0) (EC 2.7.7.41), encoded by WP_066542140.1.
- CDP-1,2-ditetradecanoylglycerol + L-Serine -> CMP + H+ + Phosphatidylserine (ditetradecanoyl, n-C14:0) in the cytosol. Phosphatidylserine syntase (n-C14:0), encoded by WP_066542292.1.
- H+ + Phosphatidylserine (ditetradecanoyl, n-C14:0) -> CO2 + Phosphatidylethanolamine (ditetradecanoyl, n-C14:0) in the cytosol. Phosphatidylserine decarboxylase (n-C14:0), no gene assigned.
- 1,2-Diacyl-sn-glycerol (ditetradec-7-enoyl, n-C14:1) + ATP -> ADP + H+ + 1,2-ditetradec-7-enoyl-sn-glycerol 3-phosphate in the cytosol. Diacylglycerol kinase (n-C14:1), encoded by WP_066544215.1.
- 1,2-Diacyl-sn-glycerol (dihexadecanoyl, n-C16:0) + ATP -> ADP + H+ + 1,2-dihexadecanoyl-sn-glycerol 3-phosphate in the cytosol. Diacylglycerol kinase (n-C16:0) (EC 2.7.1.107), encoded by WP_066544215.1.
- CTP + H+ + 1,2-dihexadecanoyl-sn-glycerol 3-phosphate -> CDP-1,2-dihexadecanoylglycerol + Diphosphate in the cytosol. CDP-diacylglycerol synthetase (n-C16:0) (EC 2.7.7.41), encoded by WP_066542140.1.
- CDP-1,2-dihexadecanoylglycerol + L-Serine -> CMP + H+ + Phosphatidylserine (dihexadecanoyl, n-C16:0) in the cytosol. Phosphatidylserine syntase (n-C16:0) (EC 2.7.8.8), encoded by WP_066542292.1.
- H+ + Phosphatidylserine (dihexadecanoyl, n-C16:0) -> CO2 + Phosphatidylethanolamine (dihexadecanoyl, n-C16:0) in the cytosol. Phosphatidylserine decarboxylase (n-C16:0) (EC 4.1.1.65), no gene assigned.
- 1,2-Diacyl-sn-glycerol (dihexadec-9-enoyl, n-C16:1) + ATP -> ADP + H+ + 1,2-dihexadec-9-enoyl-sn-glycerol 3-phosphate in the cytosol. Diacylglycerol kinase (n-C16:1), encoded by WP_066544215.1.
- CTP + H+ + 1,2-dihexadec-9-enoyl-sn-glycerol 3-phosphate -> CDP-1,2-dihexadec-9-enoylglycerol + Diphosphate in the cytosol. CDP-diacylglycerol synthetase (n-C16:1) (EC 2.7.7.41), encoded by WP_066542140.1.
- CDP-1,2-dihexadec-9-enoylglycerol + L-Serine -> CMP + H+ + Phosphatidylserine (dihexadec-9-enoyl, n-C16:1) in the cytosol. Phosphatidylserine syntase (n-C16:1) (EC 2.7.8.8), encoded by WP_066542292.1.
- H+ + Phosphatidylserine (dihexadec-9-enoyl, n-C16:1) -> CO2 + Phosphatidylethanolamine (dihexadec-9enoyl, n-C16:1) in the cytosol. Phosphatidylserine decarboxylase (n-C16:1) (EC 4.1.1.65), no gene assigned.
- 1,2-Diacyl-sn-glycerol (dioctadecanoyl, n-C18:0) + ATP -> ADP + H+ + 1,2-dioctadecanoyl-sn-glycerol 3-phosphate in the cytosol. Diacylglycerol kinase (n-C18:0), encoded by WP_066544215.1.
- CTP + H+ + 1,2-dioctadecanoyl-sn-glycerol 3-phosphate -> CDP-1,2-dioctadecanoylglycerol + Diphosphate in the cytosol. CDP-diacylglycerol synthetase (n-C18:0) (EC 2.7.7.41), encoded by WP_066542140.1.
- CDP-1,2-dioctadecanoylglycerol + L-Serine -> CMP + H+ + Phosphatidylserine (dioctadecanoyl, n-C18:0) in the cytosol. Phosphatidylserine syntase (n-C18:0) (EC 2.7.8.8), encoded by WP_066542292.1.
- H+ + Phosphatidylserine (dioctadecanoyl, n-C18:0) -> CO2 + Phosphatidylethanolamine (dioctadecanoyl, n-C18:0) in the cytosol. Phosphatidylserine decarboxylase (n-C18:0) (EC 4.1.1.65), no gene assigned.
- 1,2-Diacyl-sn-glycerol (dioctadec-11-enoyl, n-C18:1) + ATP -> ADP + H+ + 1,2-dioctadec-11-enoyl-sn-glycerol 3-phosphate in the cytosol. Diacylglycerol kinase (n-C18:1), encoded by WP_066544215.1.
- CTP + H+ + 1,2-dioctadec-11-enoyl-sn-glycerol 3-phosphate -> CDP-1,2-dioctadec-11-enoylglycerol + Diphosphate in the cytosol. CDP-diacylglycerol synthetase (n-C18:1) (EC 2.7.7.41), encoded by WP_066542140.1.
- CDP-1,2-dioctadec-11-enoylglycerol + L-Serine -> CMP + H+ + Phosphatidylserine (dioctadec-11-enoyl, n-C18:1) in the cytosol. Phosphatidylserine syntase (n-C18:1) (EC 2.7.8.8), encoded by WP_066542292.1.
- H+ + Phosphatidylserine (dioctadec-11-enoyl, n-C18:1) -> CO2 + Phosphatidylethanolamine (dioctadec-11-enoyl, n-C18:1) in the cytosol. Phosphatidylserine decarboxylase (n-C18:1) (EC 4.1.1.65), no gene assigned.
- 2-Acyl-sn-glycero-3-phosphoethanolamine (n-C16:0) + H2O -> Sn-Glycero-3-phosphoethanolamine + H+ + Hexadecanoate (n-C16:0) in the cytosol. Lysophospholipase L2 (2-acylglycerophosphoethanolamine, n-C16:0) (EC 3.1.1.5), encoded by WP_066543507.1.
- Sn-Glycero-3-phosphoethanolamine + H2O -> Ethanolamine + Glycerol 3-phosphate + H+ in the cytosol. Glycerophosphodiester phosphodiesterase (Glycerophosphoethanolamine) (EC 3.1.4.46), encoded by WP_066542422.1 or WP_066543202.1 or WP_083998387.1.
- Dodecanoyl-ACP (n-C12:0ACP) + Glycerol 3-phosphate -> 1-dodecanoyl-sn-glycerol 3-phosphate + Acyl carrier protein in the cytosol. Glycerol-3-phosphate acyltransferase (C12:0) (EC 2.3.1.15), encoded by WP_066543315.1.
- 1-dodecanoyl-sn-glycerol 3-phosphate + Dodecanoyl-ACP (n-C12:0ACP) -> Acyl carrier protein + 1,2-didodecanoyl-sn-glycerol 3-phosphate in the cytosol. 1-tetradecanoyl-sn-glycerol 3-phosphate O-acyltransferase (n-C12:0) (EC 2.3.1.51), no gene assigned.
- Glycerol 3-phosphate + Myristoyl-ACP (n-C14:0ACP) -> 1-tetradecanoyl-sn-glycerol 3-phosphate + Acyl carrier protein in the cytosol. Glycerol-3-phosphate acyltransferase (C14:0) (EC 2.3.1.15), encoded by WP_066543315.1.
- 1-tetradecanoyl-sn-glycerol 3-phosphate + Myristoyl-ACP (n-C14:0ACP) -> Acyl carrier protein + 1,2-ditetradecanoyl-sn-glycerol 3-phosphate in the cytosol. 1-tetradecanoyl-sn-glycerol 3-phosphate O-acyltransferase (n-C14:0) (EC 2.3.1.51), no gene assigned.
- Glycerol 3-phosphate + Palmitoyl-ACP (n-C16:0ACP) -> 1-hexadecanoyl-sn-glycerol 3-phosphate + Acyl carrier protein in the cytosol. Glycerol-3-phosphate acyltransferase (C16:0) (EC 2.3.1.15), encoded by WP_066543315.1.
- 1-hexadecanoyl-sn-glycerol 3-phosphate + Palmitoyl-ACP (n-C16:0ACP) -> Acyl carrier protein + 1,2-dihexadecanoyl-sn-glycerol 3-phosphate in the cytosol. 1-hexadecanoyl-sn-glycerol 3-phosphate O-acyltransferase (n-C16:0) (EC 2.3.1.51), no gene assigned.
- Glycerol 3-phosphate + Cis-hexadec-9-enoyl-[acyl-carrier protein] (n-C16:1) -> 1-hexadec-9-enoyl-sn-glycerol 3-phosphate + Acyl carrier protein in the cytosol. Glycerol-3-phosphate acyltransferase (C16:1) (EC 2.3.1.15), encoded by WP_066543315.1.
- 1-hexadec-9-enoyl-sn-glycerol 3-phosphate + Cis-hexadec-9-enoyl-[acyl-carrier protein] (n-C16:1) -> Acyl carrier protein + 1,2-dihexadec-9-enoyl-sn-glycerol 3-phosphate in the cytosol. 1-hexadec-7-enoyl-sn-glycerol 3-phosphate O-acyltransferase (n-C16:1) (EC 2.3.1.51), no gene assigned.
- Glycerol 3-phosphate + Octadecanoyl-ACP (n-C18:0ACP) -> 1-octadecanoyl-sn-glycerol 3-phosphate + Acyl carrier protein in the cytosol. Glycerol-3-phosphate acyltransferase (C18:0) (EC 2.3.1.15), encoded by WP_066543315.1.
- 1-octadecanoyl-sn-glycerol 3-phosphate + Octadecanoyl-ACP (n-C18:0ACP) -> Acyl carrier protein + 1,2-dioctadecanoyl-sn-glycerol 3-phosphate in the cytosol. 1-octadecanoyl-sn-glycerol 3-phosphate O-acyltransferase (n-C18:0) (EC 2.3.1.51), no gene assigned.
- Glycerol 3-phosphate + Cis-octadec-11-enoyl-[acyl-carrier protein] (n-C18:1) -> 1-octadec-11-enoyl-sn-glycerol 3-phosphate + Acyl carrier protein in the cytosol. Glycerol-3-phosphate acyltransferase (C18:1) (EC 2.3.1.15), encoded by WP_066543315.1.
- 1-octadec-11-enoyl-sn-glycerol 3-phosphate + Cis-octadec-11-enoyl-[acyl-carrier protein] (n-C18:1) -> Acyl carrier protein + 1,2-dioctadec-11-enoyl-sn-glycerol 3-phosphate in the cytosol. 1-octadec-7-enoyl-sn-glycerol 3-phosphate O-acyltransferase (n-C18:1) (EC 2.3.1.51), no gene assigned.
- Glycerol 3-phosphate + Nicotinamide adenine dinucleotide <-> Dihydroxyacetone phosphate + H+ + Nicotinamide adenine dinucleotide - reduced in the cytosol. Glycerol-3-phosphate dehydrogenase (NAD) (EC 1.1.1.94), encoded by WP_066543642.1.
- Glycerol 3-phosphate + Menaquinone 7 -> Dihydroxyacetone phosphate + Menaquinol 7 in the cytosol. Glycerol 3 phosphate dehydrogenase  menaquinone 7, encoded by WP_066546751.1.
- 2-Acyl-sn-glycero-3-phosphoethanolamine (n-C16:1) + H2O -> Sn-Glycero-3-phosphoethanolamine + H+ + Hexadecenoate (n-C16:1) in the cytosol. Lysophospholipase L2 (2-acylglycerophosphoethanolamine, n-C16:1), no gene assigned.
- 2-Acyl-sn-glycero-3-phosphoethanolamine (n-C18:0) + H2O -> Sn-Glycero-3-phosphoethanolamine + H+ + Octadecanoate (n-C18:0) in the cytosol. Lysophospholipase L2 (2-acylglycerophosphoethanolamine, n-C18:0) (EC 3.1.1.5), encoded by WP_066543507.1.
- 2-Acyl-sn-glycero-3-phosphoethanolamine (n-C18:1) + H2O -> Sn-Glycero-3-phosphoethanolamine + H+ + Octadecenoate (n-C18:1) in the cytosol. Lysophospholipase L2 (2-acylglycerophosphoethanolamine, n-C18:1), no gene assigned.
- H2O + 1,2-didodecanoyl-sn-glycerol 3-phosphate -> 1,2-Diacyl-sn-glycerol (didodecanoyl, n-C12:0) + Phosphate in the periplasm. Phosphatidate phosphatase (periplasmic, n-C12:0), no gene assigned.
- H2O + 1,2-ditetradecanoyl-sn-glycerol 3-phosphate -> 1,2-Diacyl-sn-glycerol (ditetradecanoyl, n-C14:0) + Phosphate in the periplasm. Phosphatidate phosphatase (periplasmic, n-C14:0), no gene assigned.
- H2O + 1,2-ditetradec-7-enoyl-sn-glycerol 3-phosphate -> 1,2-Diacyl-sn-glycerol (ditetradec-7-enoyl, n-C14:1) + Phosphate in the periplasm. Phosphatidate phosphatase (periplasmic, n-C14:1), no gene assigned.
- H2O + 1,2-dihexadecanoyl-sn-glycerol 3-phosphate -> 1,2-Diacyl-sn-glycerol (dihexadecanoyl, n-C16:0) + Phosphate in the periplasm. Phosphatidate phosphatase (periplasmic, n-C16:0) (EC 3.1.3.4), no gene assigned.
- H2O + 1,2-dihexadec-9-enoyl-sn-glycerol 3-phosphate -> 1,2-Diacyl-sn-glycerol (dihexadec-9-enoyl, n-C16:1) + Phosphate in the periplasm. Phosphatidate phosphatase (periplasmic, n-C16:1), no gene assigned.
- H2O + 1,2-dioctadecanoyl-sn-glycerol 3-phosphate -> 1,2-Diacyl-sn-glycerol (dioctadecanoyl, n-C18:0) + Phosphate in the periplasm. Phosphatidate phosphatase (periplasmic, n-C18:0), no gene assigned.
- H2O + 1,2-dioctadec-11-enoyl-sn-glycerol 3-phosphate -> 1,2-Diacyl-sn-glycerol (dioctadec-11-enoyl, n-C18:1) + Phosphate in the periplasm. Phosphatidate phosphatase (periplasmic, n-C18:1), no gene assigned.
- H2O + Phosphatidylethanolamine (ditetradec-7-enoyl, n-C14:1) -> 2-Acyl-sn-glycero-3-phosphoethanolamine (n-C14:1) + H+ + Tetradecenoate (n-C14:1) in the periplasm. Phospholipase A1 (phosphatidylethanolamine, n-C14:1) (periplasm), no gene assigned.
- H2O + Phosphatidylethanolamine (dihexadecanoyl, n-C16:0) -> 2-Acyl-sn-glycero-3-phosphoethanolamine (n-C16:0) + H+ + Hexadecanoate (n-C16:0) in the periplasm. Phospholipase A1 (phosphatidylethanolamine, n-C16:0) (periplasm) (EC 3.1.1.32), no gene assigned.
- H2O + Phosphatidylethanolamine (dihexadec-9enoyl, n-C16:1) -> 2-Acyl-sn-glycero-3-phosphoethanolamine (n-C16:1) + H+ + Hexadecenoate (n-C16:1) in the periplasm. Phospholipase A1 (phosphatidylethanolamine, n-C16:1) (periplasm), no gene assigned.
- H2O + Phosphatidylethanolamine (dioctadecanoyl, n-C18:0) -> 2-Acyl-sn-glycero-3-phosphoethanolamine (n-C18:0) + H+ + Octadecanoate (n-C18:0) in the periplasm. Phospholipase A1 (phosphatidylethanolamine, n-C18:0) (periplasm) (EC 3.1.1.32), no gene assigned.
- H2O + Phosphatidylethanolamine (dioctadec-11-enoyl, n-C18:1) -> 2-Acyl-sn-glycero-3-phosphoethanolamine (n-C18:1) + H+ + Octadecenoate (n-C18:1) in the periplasm. Phospholipase A1 (phosphatidylethanolamine, n-C18:1) (periplasm), no gene assigned.
- H2O + Phosphatidylethanolamine (didodecanoyl, n-C12:0) -> 1-Acyl-sn-glycero-3-phosphoethanolamine (n-C12:0) + Dodecanoate (n-C12:0) + H+ in the periplasm. Phospholipase A2 (phosphatidylethanolamine, n-C12:0) (periplasm), no gene assigned.
- 1-Acyl-sn-glycero-3-phosphoethanolamine (n-C12:0) + H2O -> Dodecanoate (n-C12:0) + Sn-Glycero-3-phosphoethanolamine + H+ in the periplasm. Lysophospholipase L1 (2-acylglycerophosphoethanolamine, n-C12:0) (periplasm), no gene assigned.
- H2O + Phosphatidylethanolamine (ditetradecanoyl, n-C14:0) -> 1-Acyl-sn-glycero-3-phosphoethanolamine (n-C14:0) + H+ + Tetradecanoate (n-C14:0) in the periplasm. Phospholipase A2 (phosphatidylethanolamine, n-C14:0) (periplasm), no gene assigned.
- 1-Acyl-sn-glycero-3-phosphoethanolamine (n-C14:0) + H2O -> Sn-Glycero-3-phosphoethanolamine + H+ + Tetradecanoate (n-C14:0) in the periplasm. Lysophospholipase L1 (2-acylglycerophosphoethanolamine, n-C14:0) (periplasm), no gene assigned.